Selenium Metabolism (SMP0645411, PW685756)

Organism: Parabacteroides johnsonii DSM 18315
Category: Metabolite Pathway / Metabolic
Propagated by homology from SMP0001908

Description:
The selenium metabolism begins with the introduction of selenate and selenite to the cytosol through a sulphate permease system. Once in the cell, selenate can be reduced to selenite through nitrate reductases A and Z. Selenite then interacts with glutathione and 2 hydrogen ions resulting in the release of 2 water molecules, a hydroxide molecule, a glutathione disulfide and a selenodiglutathione. The latter compound then reacts with NADPH+H resulting in the release of a NADP, a glutathione and a glutathioselenol. Glutathiolselenol can then be oxidize resulting in a a glutathiolselenol ion which can then interact with a water molecule resulting in a release of glutathion and selenium Glutathiolselenol can also react with NADPH and hydrogen ion resulting in a release of glutathione, NADP, a hydroxide molecule and a hydrogen selenide. This compound can react in a reversible reaction by being oxidized resulting in a hydrogen selenide ion . This compound can then be phosphorylated by interacting with an ATP and releasing a AMP, a phosphate and a selenophosphate.

Proteins:
Spermidine/putrescine import ATP-binding protein PotA; Oxidoreductase; Polyprenyl synthetase; Inactive

Genes in the diagram:
PRABACTJOHN_01718, potA, PRABACTJOHN_01668, rnfB, ettA, PRABACTJOHN_00286, PRABACTJOHN_00830, PRABACTJOHN_00585, PRABACTJOHN_02517, PRABACTJOHN_03115, PRABACTJOHN_03879

Compounds and other labels in the diagram:
Adenosine monophosphate; Adenosine triphosphate; Electron; Glutathione; glutathioselenium; glutathioselenol; Hydrogen Ion; Hydrogen selenide; hydrogen selenide ion; Hydroxide; NADP; NADPH; Oxidized glutathione; Phosphate; Protein; Selenic acid; Selenite; Selenium; Selenodiglutathione; Selenophosphate; Water

Reactions among these elements:
1. Selenite => Selenic acid
2. Selenite => Selenodiglutathione
3. Selenodiglutathione => glutathioselenol
4. glutathioselenol => Hydrogen selenide
5. Selenodiglutathione + Glutathione => Oxidized glutathione + glutathioselenol
6. Selenite + 4 Glutathione + 2 Hydrogen Ion => Selenodiglutathione + Oxidized glutathione + 3 Water